Selenocompound metabolism - Cystobacter fuscus
KEGG pathway cfus00450
Organism: Cystobacter fuscus (Prokaryotes > Bacteria > Myxococcota > Cystobacter)
Genes are placed on KEGG's reference pathway by orthology. The organism may not use every step.
Class: Metabolism > Metabolism of other amino acids

[Reactions]
L-Selenocysteine => L-Alanine + Hydrogen selenide. L-Selenocysteine + Reduced acceptor <=> Hydrogen selenide + L-Alanine + Acceptor (R03599, EC 4.4.1.16). Catalysed by cysteine desulfurase / selenocysteine lyase: CYFUS_000140, CYFUS_001534.
Hydrogen selenide => Selenophosphoric acid. ATP + Hydrogen selenide + H2O <=> AMP + Selenophosphoric acid + Orthophosphate (R03595, EC 2.7.9.3). Catalysed by selenide, water dikinase: CYFUS_007309.
L-Seryl-tRNA(Sec) + Selenophosphoric acid => L-Selenocysteinyl-tRNA(Sec). L-Seryl-tRNA(Sec) + Selenophosphoric acid <=> L-Selenocysteinyl-tRNA(Sec) + Orthophosphate (R08219, EC 2.9.1.1). Catalysed by L-seryl-tRNA(Ser) seleniumtransferase: CYFUS_004047.
Selenate => Adenylyl selenate. ATP + Selenate <=> Diphosphate + Adenylyl selenate (R04929, EC 2.7.7.4). Catalysed by sulfate adenylyltransferase subunit 1: CYFUS_006199; sulfate adenylyltransferase subunit 2: CYFUS_006200.
Se-Methyl-L-selenocysteine => Methaneselenol. Se-Methyl-L-selenocysteine + H2O <=> Pyruvate + Ammonia + Methaneselenol (R09366, EC 4.4.1.1). Catalysed by cystathionine gamma-lyase: CYFUS_007760.
L-Selenocysteine => L-Selenocystathionine. O-Phosphorylhomoserine + L-Selenocysteine <=> L-Selenocystathionine + Orthophosphate (R04944, EC 2.5.1.48). Catalysed by cystathionine gamma-synthase: CYFUS_004585, CYFUS_007363.
L-Selenocystathionine => Selenohomocysteine. L-Selenocystathionine + H2O <=> Selenohomocysteine + Ammonia + Pyruvate (R04941, EC 4.4.1.13). Catalysed by cysteine-S-conjugate beta-lyase: CYFUS_004586, CYFUS_008317.
L-Selenomethionine => Methaneselenol. L-Selenomethionine + H2O <=> Methaneselenol + Ammonia + 2-Oxobutanoate (R04770, EC 4.4.1.1). Catalysed by cystathionine gamma-lyase: CYFUS_007760.
L-Selenomethionine => Selenomethionyl-tRNA(Met). ATP + L-Selenomethionine + tRNA(Met) <=> AMP + Diphosphate + Selenomethionyl-tRNA(Met) (R04773, EC 6.1.1.10). Catalysed by methionyl-tRNA synthetase: CYFUS_003353.
L-Selenocysteine => L-Selenocystathionine. O-Succinyl-L-homoserine + L-Selenocysteine <=> L-Selenocystathionine + Succinate (R04946, EC 2.5.1.48). Catalysed by cystathionine gamma-synthase: CYFUS_004585, CYFUS_007363.
Selenite => Hydrogen selenide. Hydrogen selenide + 3 NADP+ + 3 H2O <=> Selenite + 3 NADPH + 5 H+ (R03596, EC 1.8.1.9). Catalysed by thioredoxin reductase (NADPH): CYFUS_007364.
Methylselenic acid => Methaneselenol. 2 NADPH + 2 H+ + Methylselenic acid <=> 2 NADP+ + 2 H2O + Methaneselenol (R09372, EC 1.8.1.9). Catalysed by thioredoxin reductase (NADPH): CYFUS_007364.
